Organism: Homo sapiens
Evidence: text mining, prediction, high-throughput screens or automatic expansion of pathway diagrams; not curated as such by hand

Text-mined or predicted regulation:
ESR1 (Estrogen receptor) induces transcription of [this gene product] [ExTRI; PMID 22266872]
ESR2 (Estrogen receptor beta) induces transcription of [this gene product] [ExTRI; PMID 22266872]
HIF1A (Hypoxia-inducible factor 1-alpha) regulates transcription of [this gene product] [HTRIdb, PAZAR, DoRothEA confidence D; PMID 19828020]
Transcription factors without a cited paper, each regulates transcription of [this gene product]: BRCA1, MYC [ENCODE-proximal]; CTCF, E2F4, ETS1, FOS, FOXA1, GATA2, HNF4A, MITF, STAT1, TFAP2C [PAZAR, DoRothEA confidence D]; ZNF263 [ENCODE-proximal, PAZAR, DoRothEA confidence D]

Target: IMP3
Identifier: Q9NV31
Protein name: U3 small nucleolar ribonucleoprotein protein IMP3